UDP-alpha-D-glucuronate biosynthesis in Rhodonellum psychrophilum GCM71 = DSM 17998

Class: Nucleotide-sugar biosynthesis. Proteins placed by automatic annotation (unreviewed entries).

Sub-pathway: UDP-alpha-D-glucuronate from UDP-alpha-D-glucose
Step 1 of 1: UDP-glucose 6-dehydrogenase (EC 1.1.1.22). Genes: P872_01450 (U5C1M0)
  UDP-alpha-D-glucose + 2 NAD(+) + H2O = UDP-alpha-D-glucuronate + 2 NADH + 3 H(+) [RHEA:23596]
